AGORA2 Bacteroides thetaiotaomicron ERR1022331: Nucleotide interconversion
Organism: Bacteroides thetaiotaomicron ERR1022331
54 reactions and 26 genes.

reaction | equation | compartment | EC | gene rule | PMID
2,3-Cyclic UMP 3-nucleotidohydrolase | 2,3-cyclic UMP(1-) + H2O -> 3-UMP(2-) + H+ | cytosol | 3.1.4.16 | ERR1022331.contigs.RAST.CDS.2577 | -
2,3-Cyclic CMP 3-nucleotidohydrolase | 2,3-Cyclic CMP + H2O -> 3-cmp + H+ | cytosol | 3.1.4.16 | ERR1022331.contigs.RAST.CDS.2577 | -
2,3-Cyclic AMP 3-nucleotidohydrolase | 2,3-Cyclic AMP + H2O -> 3-AMP(2-) + H+ | cytosol | 3.1.4.16 | ERR1022331.contigs.RAST.CDS.2577 | -
2,3-Cyclic GMP 3-nucleotidohydrolase | 2,3-Cyclic GMP + H2O -> 3-GMP + H+ | cytosol | 3.1.4.16 | ERR1022331.contigs.RAST.CDS.2577 | -
Adenylate Kinase | AMP + ATP <-> 2 ADP | cytosol | 2.7.4.3 | ERR1022331.contigs.RAST.CDS.3116 | -
adenylate kinase (Inorganic triphosphate) | AMP + triphosphate(5-) <-> ADP + Diphosphate | cytosol | 2.7.4.3 | ERR1022331.contigs.RAST.CDS.3116 | -
Adenylosuccinate Synthase | L-aspartate + GTP + IMP -> N6-(1,2-Dicarboxyethyl)-AMP + GDP + 2 H+ + phosphate | cytosol | 6.3.4.4 | ERR1022331.contigs.RAST.CDS.3432 | -
AMP nucleosidase | AMP + H2O -> Adenine + alpha-D-Ribose 5-phosphate | cytosol | 3.2.2.4 | ERR1022331.contigs.RAST.CDS.2307 | -
Purine-Nucleoside Phosphorylase (Adenosine) | Adenosine + phosphate <-> Adenine + alpha-D-Ribose 1-phosphate | cytosol | 2.4.2.1 | ERR1022331.contigs.RAST.CDS.1579 or ERR1022331.contigs.RAST.CDS.4532 | -
Purine-Nucleoside Phosphorylase (Xanthosine) | phosphate + xanthosine <-> alpha-D-Ribose 1-phosphate + Xanthine | cytosol | 2.4.2.-, 2.4.2.1 | ERR1022331.contigs.RAST.CDS.1579 or ERR1022331.contigs.RAST.CDS.4532 | -
3, 5-Bisphosphate Nucleotidase | H2O + adenosine 3,5-bismonophosphate(4-) -> AMP + phosphate | cytosol | 3.1.3.7, 3.1.3.97 | ERR1022331.contigs.RAST.CDS.835 | -
ATPcytidine 5-Phosphotransferase | ATP + Cytidine -> ADP + CMP + H+ | cytosol | 2.7.1.213, 2.7.1.48 | ERR1022331.contigs.RAST.CDS.4288 or ERR1022331.contigs.RAST.CDS.1172 | -
cytidine kinase (GTP) | Cytidine + GTP -> CMP + GDP + H+ | cytosol | 2.7.1.213, 2.7.1.48 | ERR1022331.contigs.RAST.CDS.1172 or ERR1022331.contigs.RAST.CDS.4288 | -
Cytidylate Kinase (CMP) | ATP + CMP <-> ADP + CDP | cytosol | 2.7.4.14, 2.7.4.25 | ERR1022331.contigs.RAST.CDS.1264 or ERR1022331.contigs.RAST.CDS.1428 | -
Nucleoside-Diphosphate Kinase (ATP:CDP) | ATP + CDP <-> ADP + CTP | cytosol | 2.7.4.6 | ERR1022331.contigs.RAST.CDS.1758 | -
ribonucleoside-triphosphate reductase (CTP) | CTP + Reduced thioredoxin -> dCTP + H2O + Oxidized thioredoxin | cytosol | 1.17.4.2 | ERR1022331.contigs.RAST.CDS.1492 | -
Nucleoside-Diphosphate Kinase (ATP:dCDP) | ATP + dCDP <-> ADP + dCTP | cytosol | 2.7.4.6 | ERR1022331.contigs.RAST.CDS.1758 | -
Cytidylate Kinase (dCMP) | ATP + dCMP <-> ADP + dCDP | cytosol | 2.7.4.13, 2.7.4.14, 2.7.4.25 | ERR1022331.contigs.RAST.CDS.1428 or ERR1022331.contigs.RAST.CDS.1264 | -
Deoxyguanylate Kinase (dGMP:ATP) | ATP + dGMP <-> ADP + dGDP | cytosol | 2.7.4.12, 2.7.4.13, 2.7.4.8 | ERR1022331.contigs.RAST.CDS.1481 | -
Nucleoside-Diphosphate Kinase (ATP:dGDP) | ATP + dGDP <-> ADP + dGTP | cytosol | 2.7.4.6 | ERR1022331.contigs.RAST.CDS.1758 | -
Deoxyuridine Kinase (ATP:Deoxyuridine) | ATP + Deoxyuridine -> ADP + dUMP + H+ | cytosol | 2.7.1.145, 2.7.1.21 | ERR1022331.contigs.RAST.CDS.464 | -
Thymidylate Synthase | dUMP + 5,10-Methylenetetrahydrofolate -> 7,8-Dihydrofolate + dTMP | cytosol | 2.1.1.45 | ERR1022331.contigs.RAST.CDS.3620 or ERR1022331.contigs.RAST.CDS.1441 | -
DTMP Kinase | ATP + dTMP -> ADP + dTDP | cytosol | 2.7.4.12, 2.7.4.13, 2.7.4.9 | - | -
Nucleoside-Diphosphate Kinase (ATP:dTDP) | ATP + dTDP <-> ADP + dTTP | cytosol | 2.7.4.6 | ERR1022331.contigs.RAST.CDS.1758 | -
Deoxyuridine Phosphorylase | Deoxyuridine + phosphate <-> 2-Deoxy-D-ribose 1-phosphate + uracil | cytosol | 2.4.2.1, 2.4.2.2, 2.4.2.3, 2.4.2.4 | ERR1022331.contigs.RAST.CDS.1579 or ERR1022331.contigs.RAST.CDS.4532 | -
IMP Dehydrogenase | H2O + IMP + NAD+ -> H+ + NADH + Xanthosine 5-phosphate | cytosol | 1.1.1.205 | ERR1022331.contigs.RAST.CDS.1836 | -
GMP Synthase | ATP + L-glutamine + H2O + Xanthosine 5-phosphate -> AMP + L-glutamate + GMP + 2 H+ + Diphosphate | cytosol | 6.3.5.2 | - | -
Guanylate Kinase (GMP:ATP) | ATP + GMP <-> ADP + GDP | cytosol | 2.7.4.8 | ERR1022331.contigs.RAST.CDS.1481 | -
guanylate kinase (GMPdATP) | dATP + GMP <-> dADP + GDP | cytosol | 2.7.4.8 | ERR1022331.contigs.RAST.CDS.1481 | -
Nucleoside-Diphosphate Kinase (ATP:dADP) | ATP + dADP <-> ADP + dATP | cytosol | 2.7.4.6 | ERR1022331.contigs.RAST.CDS.1758 | -
ATP:AMP Phosphotransferase Ec:2.7.4.11 | ATP + dAMP(2-) <-> ADP + dADP | cytosol | 2.7.4.11 | ERR1022331.contigs.RAST.CDS.3116 | -
5-Nucleotidase (GMP) | GMP + H2O -> Guanosine + phosphate | cytosol | 3.1.3.5 | ERR1022331.contigs.RAST.CDS.1126 or ERR1022331.contigs.RAST.CDS.2577 or ERR1022331.contigs.RAST.CDS.1125 | -
Guanosine ribohydrolase | Guanosine + H2O -> Guanine + D-ribose | cytosol | 3.2.2.1 | ERR1022331.contigs.RAST.CDS.4903 | -
5-Nucleotidase (XMP) | H2O + Xanthosine 5-phosphate -> phosphate + xanthosine | cytosol | 3.1.3.5 | ERR1022331.contigs.RAST.CDS.1125 or ERR1022331.contigs.RAST.CDS.1126 or ERR1022331.contigs.RAST.CDS.2577 | -
Xanthosine hydrolase | H2O + xanthosine -> D-ribose + Xanthine | cytosol | 3.2.2.8 | ERR1022331.contigs.RAST.CDS.4903 | -
Inosine hydrolase | H2O + Inosine -> Hypoxanthine + D-ribose | cytosol | 3.2.2.8 | ERR1022331.contigs.RAST.CDS.4903 | -
Nucleoside-Diphosphate Kinase (ATP:GDP) | ATP + GDP <-> ADP + GTP | cytosol | 2.7.4.6 | ERR1022331.contigs.RAST.CDS.1758 | -
Nucleoside-Diphosphate Kinase (ATP:UDP) | ATP + UDP <-> ADP + UTP | cytosol | 2.7.4.6 | ERR1022331.contigs.RAST.CDS.1758 | -
CTP Synthase (NH3) | ATP + Ammonium + UTP -> ADP + CTP + 2 H+ + phosphate | cytosol | 6.3.4.2 | ERR1022331.contigs.RAST.CDS.3796 | -
UTPcytidine 5-phosphotransferase | Cytidine + UTP -> CMP + H+ + UDP | cytosol | 2.7.1.48 | ERR1022331.contigs.RAST.CDS.4288 or ERR1022331.contigs.RAST.CDS.1172 | -
ribonucleoside-triphosphate reductase (UTP) | Reduced thioredoxin + UTP -> dUTP + H2O + Oxidized thioredoxin | cytosol | 1.17.4.2 | ERR1022331.contigs.RAST.CDS.1492 | -
Nucleoside-Diphosphate Kinase (ATP:dUDP) | ATP + dUDP <-> ADP + dUTP | cytosol | 2.7.4.6 | ERR1022331.contigs.RAST.CDS.1758 | -
5-Nucleotidase (dAMP) | dAMP(2-) + H2O -> 2-deoxyadenosine + phosphate | cytosol | 3.1.3.5, 3.1.3.89 | ERR1022331.contigs.RAST.CDS.1126 or ERR1022331.contigs.RAST.CDS.2577 or ERR1022331.contigs.RAST.CDS.1125 | -
5-Nucleotidase (AMP) | AMP + H2O -> Adenosine + phosphate | cytosol | 3.1.3.5 | ERR1022331.contigs.RAST.CDS.1125 or ERR1022331.contigs.RAST.CDS.1126 or ERR1022331.contigs.RAST.CDS.2577 | -
5-Nucleotidase (dGMP) | dGMP + H2O -> Deoxyguanosine + phosphate | cytosol | 3.1.3.5, 3.1.3.89 | ERR1022331.contigs.RAST.CDS.1125 or ERR1022331.contigs.RAST.CDS.1126 or ERR1022331.contigs.RAST.CDS.2577 | -
guanosine-3,5-bis(diphosphate) 3-diphosphatase | H2O + Guanosine 3,5-bis(diphosphate) -> GDP + Diphosphate | cytosol | 3.1.7.2 | ERR1022331.contigs.RAST.CDS.4157 | -
ribonucleoside-triphosphate reductase (ATP) | ATP + Reduced thioredoxin -> dATP + H2O + Oxidized thioredoxin | cytosol | 1.17.4.2 | ERR1022331.contigs.RAST.CDS.1492 | -
ribonucleoside-triphosphate reductase (GTP) | GTP + Reduced thioredoxin -> dGTP + H2O + Oxidized thioredoxin | cytosol | 1.17.4.2 | ERR1022331.contigs.RAST.CDS.1492 | -
Sulfate Adenylyltransferase | ATP + H+ + sulfate -> 5-adenylyl sulfate(2-) + Diphosphate | cytosol | 2.7.7.4 | ERR1022331.contigs.RAST.CDS.832 or ERR1022331.contigs.RAST.CDS.831 | -
Adenylyl-Sulfate Kinase | 5-adenylyl sulfate(2-) + ATP -> ADP + H+ + Phosphoadenosine phosphosulfate | cytosol | 2.7.1.25 | ERR1022331.contigs.RAST.CDS.833 | -
Thymidine Kinase (ATP:Thymidine) | ATP + Thymidine -> ADP + dTMP + H+ | cytosol | 2.7.1.145, 2.7.1.21 | ERR1022331.contigs.RAST.CDS.464 | -
uridylate kinase (UMP) | ATP + UMP -> ADP + UDP | cytosol | 2.7.4.22 | - | -
ITPcytidine 5-phosphotransferase | Cytidine + ITP(3-) -> CMP + H+ + IDP(3-) | cytosol | 2.7.4.14 | ERR1022331.contigs.RAST.CDS.1264 or ERR1022331.contigs.RAST.CDS.1428 | -
Nucleoside-Diphosphate Kinase (ATP:IDP) | ATP + IDP(3-) <-> ADP + ITP(3-) | cytosol | 2.7.4.6 | ERR1022331.contigs.RAST.CDS.1758 | -